Secondary metabolism > terpenoids > isoprenyl diphosphate biosynthesis > geranyl diphosphate synthase complex > catalytic subunit LSU/IDS11
Cardamine hirsuta, MapMan bin assignment (PLAZA 5.0)

Identifier: 9.1.3.1.1
Parent bin: Secondary metabolism > terpenoids > isoprenyl diphosphate biosynthesis > geranyl diphosphate synthase complex

Genes assigned to this bin (2):
- CARHR245170
- CARHR109210
